Glycerolipid metabolism in Drosophila melanogaster

Class: Lipid metabolism. Proteins placed by automatic annotation (unreviewed entries).

Member: retinol O-fatty-acyltransferase (EC 2.3.1.76); diacylglycerol O-acyltransferase (EC 2.3.1.20). Genes: mdy (CG31991, Q960U8)
  hexadecan-1-ol + hexadecanoyl-CoA = hexadecyl hexadecanoate + CoA [RHEA:38167]
  1-octadecanoyl-2-(5Z,8Z,11Z,14Z-eicosatetraenoyl)-sn-glycerol + (9Z)-octadecenoyl-CoA = 1-octadecanoyl-2-(5Z,8Z,11Z,14Z)-eicosatetraenoyl-3-(9Z)-octadecenoyl-sn-glycerol + CoA [RHEA:38307]
  hexadecane-1,2-diol + 2 hexadecanoyl-CoA = 1,2-O,O-dihexadecanoyl-1,2-hexadecanediol + 2 CoA [RHEA:38211]
  1,2-di-(9Z-octadecenoyl)-glycerol + (9Z)-octadecenoate + H(+) = 1,2,3-tri-(9Z-octadecenoyl)-glycerol + H2O [RHEA:38379]
  all-trans-retinol + an acyl-CoA = an all-trans-retinyl ester + CoA [RHEA:11488]
  2-(9Z-octadecenoyl)-glycerol + hexadecanoyl-CoA = 1-hexadecanoyl-2-(9Z-octadecenoyl)-sn-glycerol + CoA [RHEA:38071]
  1-O-(9Z-octadecenyl)-glycerol + (9Z)-octadecenoyl-CoA = 1-O-(9Z-octadecyl)-3-(9Z-octadecenoyl)-glycerol + CoA [RHEA:55340]
  hexadecane-1,2-diol + hexadecanoyl-CoA = 2-hydroxyhexadecyl hexadecanoate + CoA [RHEA:38171]
  all-trans-retinol + hexadecanoyl-CoA = all-trans-retinyl hexadecanoate + CoA [RHEA:38175]
  an acyl-CoA + a 1,2-diacyl-sn-glycerol = a triacyl-sn-glycerol + CoA [RHEA:10868]
  13-cis-retinol + hexadecanoyl-CoA = 13-cis-retinyl hexadecanoate + CoA [RHEA:55296]
  2,3-di-(9Z)-octadecenoyl-sn-glycerol + (9Z)-octadecenoyl-CoA = 1,2,3-tri-(9Z-octadecenoyl)-glycerol + CoA [RHEA:38439]
  1,2-di-(9Z-octadecenoyl)-sn-glycerol + hexadecanoyl-CoA = 1,2-di-(9Z)-octadecenoyl-3-hexadecanoyl-sn-glycerol + CoA [RHEA:38163]
  1,2-di-(9Z-octadecenoyl)-sn-glycerol + (9Z)-octadecenoyl-CoA = 1,2,3-tri-(9Z-octadecenoyl)-glycerol + CoA [RHEA:38219]
  1,3-di-(9Z-octadecenoyl)-glycerol + (9Z)-octadecenoyl-CoA = 1,2,3-tri-(9Z-octadecenoyl)-glycerol + CoA [RHEA:38435]
  2-(9Z-octadecenoyl)-glycerol + (9Z)-octadecenoyl-CoA = 1,2-di-(9Z-octadecenoyl)-sn-glycerol + CoA [RHEA:37911]
  1-(9Z-octadecenoyl)-glycerol + (9Z)-octadecenoyl-CoA = 1,2-di-(9Z-octadecenoyl)-glycerol + CoA [RHEA:37915]
  1-O-(9Z-octadecyl)-3-(9Z-octadecenoyl)-glycerol + (9Z)-octadecenoyl-CoA = 1-O-(9Z-octadecenyl)-2,3-di-(9Z-octadecenoyl)glycerol + CoA [RHEA:55344]
Member: diacylglycerol kinase (ATP) (EC 2.7.1.107); ceramide kinase (EC 2.7.1.138); acylglycerol kinase (EC 2.7.1.94). Genes: Mulk (CG31873, Q9VL10)
  1,2-di-(9Z-octadecenoyl)-sn-glycerol + ATP = 1,2-di-(9Z-octadecenoyl)-sn-glycero-3-phosphate + ADP + H(+) [RHEA:40327]
  a 1,2-diacyl-sn-glycerol + ATP = a 1,2-diacyl-sn-glycero-3-phosphate + ADP + H(+) [RHEA:10272]
  an N-acylsphing-4-enine + ATP = an N-acylsphing-4-enine 1-phosphate + ADP + H(+) [RHEA:17929]
  a 2-acylglycerol + ATP = a 2-acyl-sn-glycerol 3-phosphate + ADP + H(+) [RHEA:39847]
  1-(9Z-octadecenoyl)-sn-glycerol + ATP = 1-(9Z-octadecenoyl)-sn-glycero-3-phosphate + ADP + H(+) [RHEA:41079]
  1-hexadecanoyl-sn-glycerol + ATP = 1-hexadecanoyl-sn-glycero-3-phosphate + ADP + H(+) [RHEA:43308]
  N-(hexanoyl)sphing-4-enine + ATP = N-hexanoylsphing-4-enine 1-phosphate + ADP + H(+) [RHEA:43312]
  2-(5Z,8Z,11Z,14Z-eicosatetraenoyl)-glycerol + ATP = 2-(5Z,8Z,11Z,14Z-eicosatetraenoyl)-sn-glycero-3-phosphate + ADP + H(+) [RHEA:43316]
  a monoacylglycerol + ATP = a monoacyl-sn-glycero-3-phosphate + ADP + H(+) [RHEA:19293]
  a 1-acyl-sn-glycerol + ATP = a 1-acyl-sn-glycero-3-phosphate + ADP + H(+) [RHEA:33747]
  1-(5Z,8Z,11Z,14Z-eicosatetraenoyl)-sn-glycerol + ATP = 1-(5Z,8Z,11Z,14Z-eicosatetraenoyl)-sn-glycero-3-phosphate + ADP + H(+) [RHEA:43328]
Member: diacylglycerol O-acyltransferase (EC 2.3.1.20); retinol O-fatty-acyltransferase (EC 2.3.1.76). Genes: mdy (CG31991, Q8ST50)
  1-O-(9Z-octadecyl)-3-(9Z-octadecenoyl)-glycerol + (9Z)-octadecenoyl-CoA = 1-O-(9Z-octadecenyl)-2,3-di-(9Z-octadecenoyl)glycerol + CoA [RHEA:55344]
  all-trans-retinol + hexadecanoyl-CoA = all-trans-retinyl hexadecanoate + CoA [RHEA:38175]
  1-octadecanoyl-2-(5Z,8Z,11Z,14Z-eicosatetraenoyl)-sn-glycerol + (9Z)-octadecenoyl-CoA = 1-octadecanoyl-2-(5Z,8Z,11Z,14Z)-eicosatetraenoyl-3-(9Z)-octadecenoyl-sn-glycerol + CoA [RHEA:38307]
  2,3-di-(9Z)-octadecenoyl-sn-glycerol + (9Z)-octadecenoyl-CoA = 1,2,3-tri-(9Z-octadecenoyl)-glycerol + CoA [RHEA:38439]
  1,3-di-(9Z-octadecenoyl)-glycerol + (9Z)-octadecenoyl-CoA = 1,2,3-tri-(9Z-octadecenoyl)-glycerol + CoA [RHEA:38435]
  hexadecane-1,2-diol + 2 hexadecanoyl-CoA = 1,2-O,O-dihexadecanoyl-1,2-hexadecanediol + 2 CoA [RHEA:38211]
  13-cis-retinol + hexadecanoyl-CoA = 13-cis-retinyl hexadecanoate + CoA [RHEA:55296]
  1,2-di-(9Z-octadecenoyl)-sn-glycerol + hexadecanoyl-CoA = 1,2-di-(9Z)-octadecenoyl-3-hexadecanoyl-sn-glycerol + CoA [RHEA:38163]
  1,2-di-(9Z-octadecenoyl)-glycerol + (9Z)-octadecenoate + H(+) = 1,2,3-tri-(9Z-octadecenoyl)-glycerol + H2O [RHEA:38379]
  an acyl-CoA + a 1,2-diacyl-sn-glycerol = a triacyl-sn-glycerol + CoA [RHEA:10868]
  hexadecan-1-ol + hexadecanoyl-CoA = hexadecyl hexadecanoate + CoA [RHEA:38167]
  2-(9Z-octadecenoyl)-glycerol + (9Z)-octadecenoyl-CoA = 1,2-di-(9Z-octadecenoyl)-sn-glycerol + CoA [RHEA:37911]
  1-(9Z-octadecenoyl)-glycerol + (9Z)-octadecenoyl-CoA = 1,2-di-(9Z-octadecenoyl)-glycerol + CoA [RHEA:37915]
  2-(9Z-octadecenoyl)-glycerol + hexadecanoyl-CoA = 1-hexadecanoyl-2-(9Z-octadecenoyl)-sn-glycerol + CoA [RHEA:38071]
  all-trans-retinol + an acyl-CoA = an all-trans-retinyl ester + CoA [RHEA:11488]
  hexadecane-1,2-diol + hexadecanoyl-CoA = 2-hydroxyhexadecyl hexadecanoate + CoA [RHEA:38171]
  1-O-(9Z-octadecenyl)-glycerol + (9Z)-octadecenoyl-CoA = 1-O-(9Z-octadecyl)-3-(9Z-octadecenoyl)-glycerol + CoA [RHEA:55340]
  1,2-di-(9Z-octadecenoyl)-sn-glycerol + (9Z)-octadecenoyl-CoA = 1,2,3-tri-(9Z-octadecenoyl)-glycerol + CoA [RHEA:38219]
Other members. Genes: CG31873 (Q1WW96), CG18162 (Q7JVT4), Mulk (CG18162, Q95SC2), mdy (CG31991, A0ACM8PZ17)
